Streptomycin biosynthesis in unclassified Bacteroidales (metagenomic species pangenome msp_1474)
Subsystem of Gut microbiome atlas model msp_1474, a genome-scale metabolic model of unclassified Bacteroidales (metagenomic species pangenome msp_1474). It holds 7 reactions.
The model file names no subsystems; reactions are grouped by the subsystem or pathway that their identifiers have in BiGG, VMH, KEGG or MetaCyc, so a group may be only a fragment of its pathway.

1. ATP:D-glucose 6-phosphotransferase, EC 2.7.1.1, 2.7.1.2
   ATP + D-Glucose -> ADP + D-glucose-6-phosphate  (cytosol)

2. myo-Inositol:NAD+ 2-oxidoreductase, EC 1.1.1.18
   NADH + H+ + 2-Inosose -> NAD + L-Inositol  (cytosol)

3. 1D-myo-Inositol 3-phosphate phosphahydrolase, EC 3.1.3.25
   H2O + Inositol 3-phosphate -> Phosphate + H+ + L-Inositol  (cytosol)

4. dTTP:alpha-D-glucose-1-phosphate thymidylyltransferase, EC 2.7.7.24, 2.7.7.33
   Glucose-1-phosphate + TTP <-> PPi + dTDPglucose  (cytosol)

5. dTDPglucose 4,6-hydro-lyase, EC 4.2.1.46
   dTDPglucose -> H2O + dTDP-4-oxo-6-deoxy-D-glucose  (cytosol)

6. dTDP-4-dehydro-6-deoxy-D-glucose 3,5-epimerase, EC 5.1.3.13
   dTDP-4-oxo-6-deoxy-D-glucose <-> dTDP-4-oxo-L-rhamnose  (cytosol)

7. dTDP-6-deoxy-L-mannose:NADP+ 4-oxidoreductase, EC 1.1.1.133
   NADPH + H+ + dTDP-4-oxo-L-rhamnose -> NADP + dTDP-rhamnose  (cytosol)